Clusters of the STRING functional association network
Organism: Tilletiopsis washingtonensis

RNA Polymerase II Transcription Elongation, and FACT complex: FA09DRAFT_323758, FA09DRAFT_323593, FA09DRAFT_161535, FA09DRAFT_332070, FA09DRAFT_363125, FA09DRAFT_302297, FA09DRAFT_331332, FA09DRAFT_331850, FA09DRAFT_140940, FA09DRAFT_321157, FA09DRAFT_321171, FA09DRAFT_331098, FA09DRAFT_329518, FA09DRAFT_295740, FA09DRAFT_316267, FA09DRAFT_295188, FA09DRAFT_201176, FA09DRAFT_328422, FA09DRAFT_337782, FA09DRAFT_327505, FA09DRAFT_304253, FA09DRAFT_358257
RNA polymerase II, core complex, and DSIF complex: FA09DRAFT_323758, FA09DRAFT_323593, FA09DRAFT_332070, FA09DRAFT_363125, FA09DRAFT_302297, FA09DRAFT_331332, FA09DRAFT_140940, FA09DRAFT_321157, FA09DRAFT_321171, FA09DRAFT_295740, FA09DRAFT_316267, FA09DRAFT_201176, FA09DRAFT_328422, FA09DRAFT_327505, FA09DRAFT_304253
Mixed, incl. Lactate metabolic process, and Glyoxylate reductase activity: FA09DRAFT_332798, FA09DRAFT_340920, FA09DRAFT_331301, FA09DRAFT_339971, FA09DRAFT_362551, FA09DRAFT_331505, FA09DRAFT_331916, FA09DRAFT_311441, FA09DRAFT_330297, FA09DRAFT_330393, FA09DRAFT_330259, FA09DRAFT_331061, FA09DRAFT_339027, FA09DRAFT_334127, FA09DRAFT_329180, FA09DRAFT_329292, FA09DRAFT_336851, FA09DRAFT_359808, FA09DRAFT_358096, FA09DRAFT_327888, FA09DRAFT_357795, FA09DRAFT_284137, FA09DRAFT_327380, FA09DRAFT_358178
Mixed, incl. FMN-dependent dehydrogenase, and Glyoxylate reductase activity: FA09DRAFT_332798, FA09DRAFT_331301, FA09DRAFT_331505, FA09DRAFT_331916, FA09DRAFT_311441, FA09DRAFT_330297, FA09DRAFT_330259, FA09DRAFT_339027, FA09DRAFT_329180, FA09DRAFT_329292, FA09DRAFT_336851, FA09DRAFT_359808, FA09DRAFT_358096, FA09DRAFT_357795, FA09DRAFT_284137, FA09DRAFT_358178
Mixed, incl. FMN-dependent dehydrogenase, and FAD binding domain: FA09DRAFT_332798, FA09DRAFT_331505, FA09DRAFT_311441, FA09DRAFT_330297, FA09DRAFT_330259, FA09DRAFT_339027, FA09DRAFT_329180, FA09DRAFT_359808, FA09DRAFT_358096, FA09DRAFT_357795
Lactate dehydrogenase activity, and Potassium ion binding: FA09DRAFT_332798, FA09DRAFT_331505, FA09DRAFT_311441, FA09DRAFT_330259, FA09DRAFT_358096
D-isomer specific 2-hydroxyacid dehydrogenase, NAD-binding domain, and L-serine biosynthetic process: FA09DRAFT_331301, FA09DRAFT_331916, FA09DRAFT_329292, FA09DRAFT_336851, FA09DRAFT_284137
RNA polymerase II, core complex: FA09DRAFT_323758, FA09DRAFT_323593, FA09DRAFT_140940, FA09DRAFT_321171, FA09DRAFT_316267, FA09DRAFT_201176, FA09DRAFT_327505
Methylglyoxal metabolic process, and Sulfide oxidation to sulfate: FA09DRAFT_340920, FA09DRAFT_339971, FA09DRAFT_362551, FA09DRAFT_334127, FA09DRAFT_327888, FA09DRAFT_327380
Pentose phosphate pathway, and Glycolysis: FA09DRAFT_347461, FA09DRAFT_332771, FA09DRAFT_341603, FA09DRAFT_171686, FA09DRAFT_332556, FA09DRAFT_332817, FA09DRAFT_159280, FA09DRAFT_331876, FA09DRAFT_341414, FA09DRAFT_341699, FA09DRAFT_350516, FA09DRAFT_361893, FA09DRAFT_330853, FA09DRAFT_330416, FA09DRAFT_330688, FA09DRAFT_331212, FA09DRAFT_361530, FA09DRAFT_317962, FA09DRAFT_334497, FA09DRAFT_329842, FA09DRAFT_325492, FA09DRAFT_329349, FA09DRAFT_345791, FA09DRAFT_329597, FA09DRAFT_316624, FA09DRAFT_337426, FA09DRAFT_317694, FA09DRAFT_328523, FA09DRAFT_227882, FA09DRAFT_360018, FA09DRAFT_336976, FA09DRAFT_187145, FA09DRAFT_342352, FA09DRAFT_324017, FA09DRAFT_327685, FA09DRAFT_304166, A0A316ZIB9, FA09DRAFT_327499, FA09DRAFT_327623, FA09DRAFT_342390, FA09DRAFT_327991, FA09DRAFT_324124
Glycolytic process, and Insulin effects increased synthesis of Xylulose-5-Phosphate: FA09DRAFT_347461, FA09DRAFT_171686, FA09DRAFT_332556, FA09DRAFT_332817, FA09DRAFT_331876, FA09DRAFT_341699, FA09DRAFT_350516, FA09DRAFT_361893, FA09DRAFT_361530, FA09DRAFT_317962, FA09DRAFT_334497, FA09DRAFT_325492, FA09DRAFT_329349, FA09DRAFT_329597, FA09DRAFT_317694, FA09DRAFT_328523, FA09DRAFT_360018, FA09DRAFT_187145, FA09DRAFT_324017, FA09DRAFT_327685, FA09DRAFT_304166, A0A316ZIB9, FA09DRAFT_327499, FA09DRAFT_342390
Glycolytic process: FA09DRAFT_171686, FA09DRAFT_332556, FA09DRAFT_332817, FA09DRAFT_341699, FA09DRAFT_334497, FA09DRAFT_329349, FA09DRAFT_328523, FA09DRAFT_324017, FA09DRAFT_327685, A0A316ZIB9, FA09DRAFT_342390
Gluconeogenesis: FA09DRAFT_332556, FA09DRAFT_332817, FA09DRAFT_341699, FA09DRAFT_329349, FA09DRAFT_328523, A0A316ZIB9
Carbohydrate kinase activity, and Synthesis of GDP-mannose: FA09DRAFT_331876, FA09DRAFT_361893, FA09DRAFT_361530, FA09DRAFT_317962, FA09DRAFT_325492, FA09DRAFT_329597, FA09DRAFT_317694, FA09DRAFT_360018, FA09DRAFT_304166, FA09DRAFT_327499
Insulin effects increased synthesis of Xylulose-5-Phosphate, and Hexokinase: FA09DRAFT_331876, FA09DRAFT_317694, FA09DRAFT_360018, FA09DRAFT_304166, FA09DRAFT_327499
Pentose phosphate pathway: FA09DRAFT_332771, FA09DRAFT_341603, FA09DRAFT_330853, FA09DRAFT_330416, FA09DRAFT_330688, FA09DRAFT_331212, FA09DRAFT_329842, FA09DRAFT_345791, FA09DRAFT_316624, FA09DRAFT_337426, FA09DRAFT_227882, FA09DRAFT_336976, FA09DRAFT_342352, FA09DRAFT_327623, FA09DRAFT_327991
D-ribose metabolic process, and Ribose-phosphate pyrophosphokinase: FA09DRAFT_330853, FA09DRAFT_330416, FA09DRAFT_331212, FA09DRAFT_316624, FA09DRAFT_342352
D-gluconate metabolic process, and Pentose-phosphate shunt: FA09DRAFT_332771, FA09DRAFT_341603, FA09DRAFT_329842, FA09DRAFT_227882, FA09DRAFT_336976, FA09DRAFT_327623
Mixed, incl. Cysteine metabolic process, and Oxidoreductase activity, acting on NAD(P)H, heme protein as acceptor: FA09DRAFT_362962, FA09DRAFT_331903, FA09DRAFT_344269, FA09DRAFT_124698, FA09DRAFT_344073, FA09DRAFT_332231, FA09DRAFT_331587, FA09DRAFT_331692, FA09DRAFT_331326, FA09DRAFT_331688, FA09DRAFT_331843, FA09DRAFT_67666, FA09DRAFT_325843, FA09DRAFT_283837, FA09DRAFT_47117, FA09DRAFT_298513, FA09DRAFT_331348, FA09DRAFT_331096, FA09DRAFT_325815, FA09DRAFT_319168, FA09DRAFT_321479, FA09DRAFT_289160, FA09DRAFT_338926, FA09DRAFT_330877, FA09DRAFT_308545, FA09DRAFT_330379, FA09DRAFT_360869, FA09DRAFT_360176, FA09DRAFT_307322, MET3, FA09DRAFT_317775, FA09DRAFT_18759, FA09DRAFT_290881, FA09DRAFT_329075, FA09DRAFT_329073, FA09DRAFT_342831, FA09DRAFT_328816, FA09DRAFT_329797, FA09DRAFT_328949, FA09DRAFT_295856, FA09DRAFT_359054, FA09DRAFT_251802, FA09DRAFT_293785, FA09DRAFT_358662, FA09DRAFT_328734, FA09DRAFT_328778, FA09DRAFT_328255, FA09DRAFT_342232, FA09DRAFT_328256, FA09DRAFT_327710, FA09DRAFT_327229
Mixed, incl. O2/CO2 exchange in erythrocytes, and Nitrate metabolic process: FA09DRAFT_362962, FA09DRAFT_124698, FA09DRAFT_332231, FA09DRAFT_331688, FA09DRAFT_331843, FA09DRAFT_283837, FA09DRAFT_331096, FA09DRAFT_319168, FA09DRAFT_321479, FA09DRAFT_338926, FA09DRAFT_330877, FA09DRAFT_360869, FA09DRAFT_360176, FA09DRAFT_317775, FA09DRAFT_18759, FA09DRAFT_329075, FA09DRAFT_329073, FA09DRAFT_359054, FA09DRAFT_251802, FA09DRAFT_293785, FA09DRAFT_328734, FA09DRAFT_328778, FA09DRAFT_328255, FA09DRAFT_342232, FA09DRAFT_328256, FA09DRAFT_327710, FA09DRAFT_327229
Mixed, incl. O2/CO2 exchange in erythrocytes, and De novo UMP biosynthetic process: FA09DRAFT_362962, FA09DRAFT_332231, FA09DRAFT_331688, FA09DRAFT_331843, FA09DRAFT_283837, FA09DRAFT_331096, FA09DRAFT_319168, FA09DRAFT_321479, FA09DRAFT_330877, FA09DRAFT_360869, FA09DRAFT_360176, FA09DRAFT_317775, FA09DRAFT_18759, FA09DRAFT_329075, FA09DRAFT_329073, FA09DRAFT_359054, FA09DRAFT_293785, FA09DRAFT_328734, FA09DRAFT_328778, FA09DRAFT_328255, FA09DRAFT_327229
Mixed, incl. Oxidoreductase FAD-binding domain, and MOSC domain: FA09DRAFT_331843, FA09DRAFT_319168, FA09DRAFT_321479, FA09DRAFT_360869, FA09DRAFT_360176, FA09DRAFT_329075, FA09DRAFT_359054, FA09DRAFT_293785, FA09DRAFT_328778, FA09DRAFT_328255, FA09DRAFT_327229
Nitrate reductase activity, and Cytochrome b5, heme-binding site: FA09DRAFT_319168, FA09DRAFT_360869, FA09DRAFT_360176, FA09DRAFT_359054, FA09DRAFT_328255
De novo UMP biosynthetic process: FA09DRAFT_332231, FA09DRAFT_283837, FA09DRAFT_331096, FA09DRAFT_330877, FA09DRAFT_18759, FA09DRAFT_329073
Nitrate import, and Olefinic compound biosynthetic process: FA09DRAFT_124698, FA09DRAFT_251802, FA09DRAFT_342232, FA09DRAFT_328256, FA09DRAFT_327710
Cysteine metabolic process, and Sulfate assimilation: FA09DRAFT_331903, FA09DRAFT_344269, FA09DRAFT_344073, FA09DRAFT_331587, FA09DRAFT_331326, FA09DRAFT_67666, FA09DRAFT_325843, FA09DRAFT_47117, FA09DRAFT_298513, FA09DRAFT_331348, FA09DRAFT_308545, FA09DRAFT_330379, FA09DRAFT_307322, MET3, FA09DRAFT_290881, FA09DRAFT_342831, FA09DRAFT_328816, FA09DRAFT_328949, FA09DRAFT_295856, FA09DRAFT_358662
Cysteine synthase activity, and Cys/Met metabolism, pyridoxal phosphate-dependent enzyme: FA09DRAFT_331587, FA09DRAFT_67666, FA09DRAFT_331348, FA09DRAFT_307322, FA09DRAFT_342831, FA09DRAFT_328816
Sulfate assimilation, and Vitamin B2 (riboflavin) metabolism: FA09DRAFT_331903, FA09DRAFT_344073, FA09DRAFT_325843, FA09DRAFT_298513, FA09DRAFT_308545, MET3, FA09DRAFT_290881, FA09DRAFT_328949, FA09DRAFT_295856, FA09DRAFT_358662
Sulfate reduction, and Sulfite reductase activity: FA09DRAFT_331903, FA09DRAFT_298513, FA09DRAFT_308545, MET3, FA09DRAFT_290881
Metabolism of nucleotides, and Purine nucleoside metabolic process: FA09DRAFT_332412, FA09DRAFT_313370, FA09DRAFT_332586, FA09DRAFT_332060, FA09DRAFT_323430, FA09DRAFT_321631, FA09DRAFT_335248, FA09DRAFT_331599, FA09DRAFT_321241, FA09DRAFT_87503, FA09DRAFT_301282, FA09DRAFT_331743, FA09DRAFT_331540, FA09DRAFT_331630, FA09DRAFT_341062, FA09DRAFT_320700, FA09DRAFT_301083, FA09DRAFT_361422, FA09DRAFT_330832, FA09DRAFT_71042, FA09DRAFT_298383, FA09DRAFT_309980, FA09DRAFT_361433, FA09DRAFT_331076, FA09DRAFT_330167, FA09DRAFT_330229, FA09DRAFT_331220, FA09DRAFT_329856, FA09DRAFT_269222, FA09DRAFT_298133, FA09DRAFT_329937, FA09DRAFT_329055, FA09DRAFT_338108, FA09DRAFT_281143, FA09DRAFT_328979, FA09DRAFT_328722, FA09DRAFT_294947, FA09DRAFT_328106, FA09DRAFT_328765, FA09DRAFT_327821, FA09DRAFT_305206, FA09DRAFT_328713, FA09DRAFT_305443, FA09DRAFT_328485, FA09DRAFT_313799, FA09DRAFT_292827, FA09DRAFT_327484, ADK1, FA09DRAFT_327493, FA09DRAFT_327604
Interconversion of nucleotide di- and triphosphates, and Nucleotide catabolism: FA09DRAFT_332412, FA09DRAFT_332060, FA09DRAFT_323430, FA09DRAFT_321631, FA09DRAFT_335248, FA09DRAFT_331599, FA09DRAFT_87503, FA09DRAFT_301282, FA09DRAFT_331743, FA09DRAFT_331540, FA09DRAFT_341062, FA09DRAFT_320700, FA09DRAFT_301083, FA09DRAFT_330832, FA09DRAFT_298383, FA09DRAFT_309980, FA09DRAFT_331220, FA09DRAFT_269222, FA09DRAFT_298133, FA09DRAFT_329055, FA09DRAFT_281143, FA09DRAFT_328979, FA09DRAFT_328722, FA09DRAFT_294947, FA09DRAFT_328106, FA09DRAFT_327821, FA09DRAFT_305443, FA09DRAFT_328485, FA09DRAFT_313799, FA09DRAFT_292827, FA09DRAFT_327484, ADK1
Mixed, incl. AMP metabolic process, and Glutamine amidotransferase: FA09DRAFT_332412, FA09DRAFT_332060, FA09DRAFT_323430, FA09DRAFT_321631, FA09DRAFT_87503, FA09DRAFT_331540, FA09DRAFT_341062, FA09DRAFT_301083, FA09DRAFT_330832, FA09DRAFT_298383, FA09DRAFT_309980, FA09DRAFT_298133, FA09DRAFT_329055, FA09DRAFT_328979, FA09DRAFT_294947, FA09DRAFT_327821, FA09DRAFT_328485, FA09DRAFT_292827, FA09DRAFT_327484, ADK1
AMP metabolic process, and 3,5-cyclic-AMP phosphodiesterase activity: FA09DRAFT_323430, FA09DRAFT_87503, FA09DRAFT_341062, FA09DRAFT_301083, FA09DRAFT_298383, FA09DRAFT_309980, FA09DRAFT_298133, FA09DRAFT_329055, FA09DRAFT_294947, FA09DRAFT_292827, FA09DRAFT_327484, ADK1
AMP metabolic process: FA09DRAFT_323430, FA09DRAFT_341062, FA09DRAFT_298133, FA09DRAFT_327484, ADK1
GMP biosynthesis, and NADH pyrophosphatase activity: FA09DRAFT_332060, FA09DRAFT_321631, FA09DRAFT_330832, FA09DRAFT_328979, FA09DRAFT_327821
Interconversion of nucleotide di- and triphosphates: FA09DRAFT_335248, FA09DRAFT_331599, FA09DRAFT_301282, FA09DRAFT_331743, FA09DRAFT_320700, FA09DRAFT_331220, FA09DRAFT_269222, FA09DRAFT_281143, FA09DRAFT_328722, FA09DRAFT_328106, FA09DRAFT_305443, FA09DRAFT_313799
UDP metabolic process, and Ribonucleoside-diphosphate reductase complex: FA09DRAFT_335248, FA09DRAFT_320700, FA09DRAFT_269222, FA09DRAFT_328722, FA09DRAFT_305443, FA09DRAFT_313799
Cdc73/Paf1 complex: FA09DRAFT_161535, FA09DRAFT_331850, FA09DRAFT_331098, FA09DRAFT_329518, FA09DRAFT_337782
Deoxyribose phosphate biosynthetic process, and Deoxycytidylate deaminase-related: FA09DRAFT_331599, FA09DRAFT_301282, FA09DRAFT_331743, FA09DRAFT_331220, FA09DRAFT_281143, FA09DRAFT_328106
Mixed, incl. Nucleoside catabolic process, and pfkB family carbohydrate kinase: FA09DRAFT_332586, FA09DRAFT_321241, FA09DRAFT_331630, FA09DRAFT_361422, FA09DRAFT_71042, FA09DRAFT_361433, FA09DRAFT_331076, FA09DRAFT_330167, FA09DRAFT_329856, FA09DRAFT_329937, FA09DRAFT_338108, FA09DRAFT_328765, FA09DRAFT_305206, FA09DRAFT_328713, FA09DRAFT_327493, FA09DRAFT_327604
